EMBL GEMs Mycobacterium peregrinum CSUR P2098: genome-scale metabolic model of Mycobacterium peregrinum CSUR P2098
Built automatically with CarveMe from the RefSeq genome (Machado et al. 2018, PMID 30192979).

The model has 1545 reactions, 1070 metabolites and 1010 genes. Metabolites by compartment: cytosol 776, extracellular space 161, periplasm 133.
The model file names no subsystems; reactions are grouped by the subsystem or pathway that their identifiers have in BiGG, VMH, KEGG or MetaCyc, so a group may be only a fragment of its pathway.

Subsystems (reactions, genes):
- Exchange and demand reactions: 160, 0
- Cofactor and Prosthetic Group Biosynthesis: 124, 122
- Transport, Inner Membrane: 104, 58
- Transport: 90, 79
- Alternate Carbon Metabolism: 87, 104
- Nucleotide Salvage Pathway: 85, 58
- Transport, Outer Membrane Porin: 69, 1
- Cell Envelope Biosynthesis: 54, 47
- Glycerophospholipid metabolism: 53, 23
- Membrane Lipid Metabolism: 48, 38
- Inorganic Ion Transport and Metabolism: 38, 21
- Arginine and proline metabolism: 31, 35
- Transport, extracellular: 31, 26
- Oxidative Phosphorylation: 26, 45
- Glycolysis / Gluconeogenesis: 22, 37
- Reactions with no subsystem: 22, 17
- Purine and Pyrimidine Biosynthesis: 21, 24
- Tyrosine, Tryptophan, and Phenylalanine Metabolism: 20, 23
- Valine, leucine, and isoleucine metabolism: 19, 20
- Methionine Metabolism: 19, 13
- Citric Acid Cycle: 16, 22
- Pyruvate metabolism: 14, 16
- Threonine and Lysine Metabolism: 14, 19
- Transport, Outer Membrane: 13, 1
- Nitrogen metabolism: 12, 17
- Pentose phosphate pathway: 12, 12
- Folate Metabolism: 12, 13
- Histidine metabolism: 11, 13
- Fatty Acid Metabolism: 11, 8
- Carbohydrates and related molecules: 10, 5
- Membrane Metabolism: 10, 2
- Aromatic Compound degradation: 10, 9
- Glycine and Serine Metabolism: 10, 14
- Cysteine Metabolism: 8, 14
- Redox Metabolism: 8, 12
- Phosphate and sulfur: 8, 2
- Anaplerotic Reactions: 8, 7
- Aromatic Compounds Degradation, B Ketoadipate pathway: 7, 7
- Vitamins and Cofactor Biosynthesis: 7, 4
- Murein Recycling: 7, 4
- Alanine and Aspartate Metabolism: 7, 10
- 4 hydroxyphenylacetate catabolism: 6, 7
- Aromatic Compounds Degradation, Toluene Pathway: 6, 5
- Lysine metabolism: 6, 6
- Fatty acid activation: 6, 11
- Central Metabolism: 6, 8
- Glutamate metabolism: 6, 8
- Butanoate metabolism: 5, 6
- Lipids: 5, 4
- Methylglyoxal Metabolism: 5, 8
- Amino acids and related molecules: 5, 3
- Valine, leucine and isoleucine degradation: 5, 3
- Murein Biosynthesis: 5, 4
- Tyrosine metabolism: 4, 4
- TCA cycle: 4, 7
- Sulfur metabolism: 4, 4
- Putative Transporters: 4, 2
- Polyprenyl Metabolism: 4, 1
- Pyrimidine metabolism: 4, 2
- Glyoxylate Metabolism: 4, 3
- Lipopolysaccharide Biosynthesis / Recycling: 4, 0
- Fatty Acid Degradation: 3, 8
- Propanoate metabolism: 3, 14
- Nucleotide Metabolism: 3, 3
- Amino Acid Metabolism: 3, 5
- Other Amino Acid Metabolism: 3, 3
- Starch and sucrose metabolism: 3, 3
- Membrane bioenergetics: 3, 4
- Fructose and mannose metabolism: 3, 3
- Glycine, serine, alanine, and threonine metabolism: 3, 3
- Glycolysis: 2, 2
- Aromatic Acid Breakdown: 2, 3
- Purine synthesis: 2, 1
- Purine metabolism: 2, 2
- Glycine, serine and threonine metabolism: 2, 4
- Alternate Carbon and Nitrogen source, Amines and Polyamines Metabolism: 2, 4
- Secondary transporters: 2, 0
- Riboflavin metabolism: 2, 3
- Wood Ljungadhl Pathway: 2, 2
- Photosynthesis: 2, 2
- Respiratory chain: 2, 2
- Galactose metabolism: 2, 0
- Glucan Metabolism: 2, 1
- Glyoxylate and dicarboxylate metabolism: 2, 4
- Glutathione metabolism: 2, 1
- Channel-type facilitator: 2, 4
- Sugar Metabolism: 2, 2
- Energy Metabolism: 2, 2
- NAD Metabolism: 2, 1
- Biomass and maintenance functions: 2, 3
- Gluconeogenesis: 2, 4
- Respiration: 2, 2
- Cofactor Metabolism: 2, 2
- Xylan Metabolism: 2, 1
- Benzoate degradation: 1, 2
- Urea cycle and metabolism of amino groups: 1, 1
- Aminosugars metabolism: 1, 1
- Carbohydrate Metabolism: 1, 1
- Transport of unknown mechanism: 1, 0
- Thiamine metabolism: 1, 1
- IMP Biosynthesis: 1, 3
- Ubiquinone Biosynthesis: 1, 1
- Starch metabolism: 1, 1
- Cellulose Metabolism: 1, 0
- Folate biosynthesis: 1, 0
- UTP/CTP de novo Synthesis: 1, 1
- Methane metabolism: 1, 2
- One carbon pool by folate: 1, 1
- Glycerolipid metabolism: 1, 2
- Glycogen Metabolism: 1, 1
- Citrate cycle (TCA cycle): 1, 1
- Laminarine Metabolism: 1, 1
- Inositol phosphate metabolism: 1, 1
- 1 2 Propanediol Catabolism: 1, 1
- Inositol Metabolism: 1, 2
- Nicotinate and nicotinamide metabolism: 1, 1
- Other: 1, 0
- Nitrite metabolism: 1, 1
- CoA Biosynthesis: 1, 1
- Vitamin B6 metabolism: 1, 2
- Pyridoxine Metabolism: 1, 1
- Nucleotides: 1, 2
- PEP-dependent transporter: 1, 0
- Oxidoreduction of electron transfer metabolites: 1, 1
- Cofactor and Prosthetic Group Metabolism: 1, 3
- Tryptophan metabolism: 1, 2
- UREA CYCLE: 1, 3
- Nucleotides and nucleic acids: 1, 0

Biomass reaction Biomass reaction: 0.000215957 10-Formyltetrahydrofolate + 0.497466 L-Alanine + 0.000215957 S-Adenosyl-L-methionine + 0.286451 L-Arginine + 0.233442 L-Asparagine + 0.233442 L-Aspartate + 52.4155 ATP + 0.00504062 Calcium + 0.00504062 Chloride + 0.000557809 Coenzyme A + 9.68419e-05 Co2+ + 0.129292 CTP + 0.000686609 Cu2+ + 0.0886878 L-Cysteine + 0.0253397 DATP + 0.0261638 DCTP + 0.0261638 DGTP + 0.0253397 DTTP + 0.000215957 Flavin adenine dinucleotide oxidized + 0.00650293 Fe2+ + 0.00756142 Fe3+ + 0.254849 L-Glutamine + 0.254849 L-Glutamate + 0.59329 Glycine + 0.208303 GTP + 47.0666 H2O + 0.0917461 L-Histidine + 0.281354 L-Isoleucine + 0.189029 Potassium + 0.436303 L-Leucine + 0.332324 L-Lysine + 0.148832 L-Methionine + 0.00840103 Magnesium + 0.000215957 5,10-Methylenetetrahydrofolate + 0.000669178 Mn2+ + 9.68419e-05 Menaquinol 8 + 0.00177318 Nicotinamide adenine dinucleotide + 0.000432883 Nicotinamide adenine dinucleotide phosphate + 0.179414 L-Phenylalanine + 0.214074 L-Proline + 0.000215957 Pyridoxal 5'-phosphate + 0.000215957 Riboflavin + 0.208977 L-Serine + 0.004201 Sulfate + 0.000215957 5,6,7,8-Tetrahydrofolate + 0.000215957 Thiamine diphosphate + 0.245675 L-Threonine + 0.0550478 L-Tryptophan + 0.133541 L-Tyrosine + 0.0968419 Undecaprenyl-diphospho-N-acetylmuramoyl-(N-acetylglucosamine)-L-ala-D-glu-meso-2,6-diaminopimeloyl-D-ala-D-ala + 0.139553 UTP + 0.409798 L-Valine + 0.000330231 Zinc => 52.2462 ADP + 52.2462 H+ + 52.242 Phosphate + 0.749462 Diphosphate